Organism: Lysobacter capsici AZ78. Proteins placed by automatic annotation (unreviewed entries).

Sub-pathway: UDP-alpha-D-glucuronate from UDP-alpha-D-glucose
Step 1 of 1: UDP-glucose 6-dehydrogenase (EC 1.1.1.22). Genes: AZ78_0322 (A0A108U574)
  UDP-alpha-D-glucose + 2 NAD(+) + H2O = UDP-alpha-D-glucuronate + 2 NADH + 3 H(+) [RHEA:23596]

Pathway: UDP-alpha-D-glucuronate biosynthesis (nucleotide-sugar biosynthesis) in Lysobacter capsici AZ78.
